Pathway: Sulfur relay system - Collimonas pratensis
KEGG pathway cpra04122
Organism: Collimonas pratensis (Prokaryotes > Bacteria > Betaproteobacteria > Collimonas)
Projected from a reference pathway through KEGG orthologs, so not all of it need apply to this organism.
Class: Genetic Information Processing > Folding, sorting and degradation

Ubiquitin and ubiquitin-like proteins (Ubls) are signalling messengers that control many cellular functions, such as cell proliferation, apoptosis, and DNA repair. It is suggested that Ub-protein modification evolved from prokaryotic sulfurtransfer systems. Molybdenum cofactor (Moco) and thiamin are sulfur-containing cofactors whose biosynthesis includes a key sulfur transfer step that uses unique sulfur carrier proteins, MoaD and ThiS. Ubiquitin, MoaD, and ThiS are all structurally related proteins whose C-termini are activated through adenylation by homologous E1-like enzymes. s2T biosynthesis may share similar chemistry with Moco and thiamin synthesis. In Saccharomyces cerevisiae, Urm1 and Uba4 function as part of a ubl protein conjugation system, though they have sequence homology to bacterial sulfur-transfer enzymes and the ability to function in sulfur transfer.

## Interactions and regulation (reference wiring, genes placed by orthology)
* Key: -> activation, -| inhibition, => induced expression, =| repressed expression, --- binding, -+- dissociation, ..> indirect effect, -/- lost interaction, ... state change.
* iscS/CPter91_0975 [iscS]/CPter91_5351 [iscS] -> CPter91_0848 [TST]
* iscS/CPter91_0975 [iscS]/CPter91_5351 [iscS] -> CPter91_3919 [tusA]
* moaD/CPter91_0695 [moaD] --- CPter91_5055 [moeB]
* moaD/CPter91_0695 [moaD] -> CPter91_2956 [MOCS2B]
* iscS/CPter91_0975 [iscS]/CPter91_5351 [iscS] -> CPter91_5055 [moeB]

## Genes
* CPter91_0975: aminotransferase class-V family protein [K04487; EC 2.8.1.7]
* iscS (CPter91_1383): cysteine desulfurase IscS [K04487; EC 2.8.1.7]
* CPter91_5351: aminotransferase class-V family protein [K04487; EC 2.8.1.7]
* CPter91_0848: rhodanese-like domain protein [K01011; EC 2.8.1.1, 2.8.1.2]
* CPter91_3919: sirA-like family protein [K04085; EC 2.8.1.-]
* trmU (CPter91_4451): tRNA (5-methylaminomethyl-2-thiouridylate)-methyltransferase [K00566; EC 2.8.1.13]
* CPter91_2956: moaE family protein [K03635; EC 2.8.1.12]
* moaA (CPter91_1652): molybdenum cofactor biosynthesis protein A [K03639; EC 4.1.99.22]
* CPter91_0695: putative thiamine protein [K03636]
* moaD (CPter91_2957): molybdopterin converting factor, subunit 1 [K03636]
* CPter91_5055: saccharopine dehydrogenase family protein [K21029; EC 2.7.7.80]
* moaC (CPter91_4653): molybdenum cofactor biosynthesis protein C [K03637; EC 4.6.1.17]
* CPter91_1593: molybdenum cofactor synthesis domain protein [K03831; EC 2.7.7.75]
* thiS (CPter91_0834): thiamine biosynthesis protein ThiS [K03154]
